# Nitrotoluene degradation - Beijerinckiaceae bacterium RH AL1
KEGG pathway bbar00633
Organism: Beijerinckiaceae bacterium RH AL1 (Prokaryotes > Bacteria > Alphaproteobacteria > unclassified Beijerinckiaceae)
Derived from the reference map by orthology, which does not show that the pathway is active here.
Class: Metabolism > Xenobiotics biodegradation and metabolism

## Reactions
- Trinitrotoluene => 4-Hydroxylamino-2,6-dinitrotoluene. Trinitrotoluene + 2 NADPH + 2 H+ <=> 4-Hydroxylamino-2,6-dinitrotoluene + 2 NADP+ + H2O (R08014, EC 1.-.-.-). Catalysed by N-ethylmaleimide reductase: nemA_1 (RHAL1_03063), nemA_2 (RHAL1_03292).
- Trinitrotoluene => 4-Hydroxylamino-2,6-dinitrotoluene. Trinitrotoluene + 2 NADH + 2 H+ <=> 4-Hydroxylamino-2,6-dinitrotoluene + 2 NAD+ + H2O (R08017, EC 1.-.-.-). Catalysed by N-ethylmaleimide reductase: nemA_1, nemA_2.
- Trinitrotoluene => 2-Hydroxylamino-4,6-dinitrotoluene. Trinitrotoluene + 2 NADH + 2 H+ <=> 2-Hydroxylamino-4,6-dinitrotoluene + 2 NAD+ + H2O (R08042, EC 1.-.-.-). Catalysed by N-ethylmaleimide reductase: nemA_1, nemA_2.
